Organism: Orenia marismortui. Proteins placed by automatic annotation (unreviewed entries).

Sub-pathway: sulfite from sulfate
Step 1 of 3: sulfate adenylyltransferase (EC 2.7.7.4). Genes: sat (C7959_11764, A0A4R8GXL1), sat (C7959_101157, A0A4R8HGH0)
  sulfate + ATP + H(+) = adenosine 5'-phosphosulfate + diphosphate [RHEA:18133]
Step 2 of 3: adenylyl-sulfate kinase (EC 2.7.1.25). Genes: cysC (C7959_101154, A0A4R8HRN9), cysC (C7959_11763, A0A4V6QB91)
  adenosine 5'-phosphosulfate + ATP = 3'-phosphoadenylyl sulfate + ADP + H(+) [RHEA:24152]

Pathway: hydrogen sulfide biosynthesis (sulfur metabolism) in Orenia marismortui.
